EMBL GEMs Syntrophomonas wolfei subsp wolfei str Goettingen G311: 4 hydroxyphenylacetate catabolism
Organism: Syntrophomonas wolfei subsp wolfei str Goettingen G311
7 reactions and 1 gene.
The model file names no subsystems; reactions are grouped by the subsystem or pathway that their identifiers have in BiGG, VMH, KEGG or MetaCyc, so a group may be only a fragment of its pathway.

- FADH2 + O2 + 4-Hydroxyphenylacetate => FAD + H2O + 3-4-Dihydroxyphenylacetate in the cytosol. 4 hydroxyphenylacetate 3 monooxygenase FADH2 (EC 1.14.14.9), no gene assigned.
- O2 + 3-4-Dihydroxyphenylacetate => H+ + 2-Hydroxy-5-carboxymethylmuconate-Semialdehyde in the cytosol. 3 4 dihydroxyphenylacetate 2 3 dioxygenase (EC 1.13.11.15), no gene assigned.
- H2O + NAD+ + 2-Hydroxy-5-carboxymethylmuconate-Semialdehyde => 2 H+ + NADH + 5-Carboxymethyl-2-hydroxymuconate in the cytosol. 4 carboxy 2 hydroxymuconate 6 semialdehyde dehydrogenase (EC 1.2.1.60), encoded by WP_011641784.1.
- 5-Carboxymethyl-2-hydroxymuconate => 5-Carboxy-2-oxohept-3-enedioate in the cytosol. 5 carboxymethyl 2 hydroxymuconate delta isomerase (EC 5.3.3.10), no gene assigned.
- H+ + 5-Carboxy-2-oxohept-3-enedioate => CO2 + 2-Hydroxyhepta-2-4-dienedioate in the cytosol. 5 carboxy 2 oxohept 3 enedioate decarboxylation, no gene assigned.
- H2O + 2-Hydroxyhepta-2-4-dienedioate => 4-Hydroxy-2-ketopimelate in the cytosol. 2hh24dd hydratase, no gene assigned.
- 4-Hydroxy-2-ketopimelate => Pyruvate + Succinic semialdehyde in the cytosol. 4h2kpi Lyase (EC 4.1.2.52), no gene assigned.